Membrane Metabolism in Williamwhitmania taraxaci A7P 90m
Subsystem of EMBL GEMs Williamwhitmania taraxaci A7P 90m, a genome-scale metabolic model of Williamwhitmania taraxaci A7P 90m. It holds 9 reactions.
The model file names no subsystems; reactions are grouped by the subsystem or pathway that their identifiers have in BiGG, VMH, KEGG or MetaCyc, so a group may be only a fragment of its pathway.

1. FASm220
   3 H+ + (S)-Methylmalonyl-CoA + 2 Nicotinamide adenine dinucleotide phosphate - reduced + Arachidic acid => CO2 + Coenzyme A + H2O + 2 Nicotinamide adenine dinucleotide phosphate + Methyl behenic acid  (cytosol)

2. FASm240
   3 H+ + (S)-Methylmalonyl-CoA + 2 Nicotinamide adenine dinucleotide phosphate - reduced + Methyl behenic acid => CO2 + Coenzyme A + H2O + 2 Nicotinamide adenine dinucleotide phosphate + Dimethyl lignoceric acid  (cytosol)

3. FASm260
   3 H+ + (S)-Methylmalonyl-CoA + 2 Nicotinamide adenine dinucleotide phosphate - reduced + Dimethyl lignoceric acid => CO2 + Coenzyme A + H2O + 2 Nicotinamide adenine dinucleotide phosphate + Tri-methyl hexacosanoate  (cytosol)

4. FASm280
   3 H+ + (S)-Methylmalonyl-CoA + 2 Nicotinamide adenine dinucleotide phosphate - reduced + Tri-methyl hexacosanoate => CO2 + Coenzyme A + H2O + 2 Nicotinamide adenine dinucleotide phosphate + Tetra-methyl octacosanoate  (cytosol)

5. PDIMAS
   2 H+ + 2 Tetra-methyl octacosanoate + Phthiocerol A => 2 H2O + Phthiocerol dimycocerosate A (Mtb)  (cytosol)

6. PREPTHS
   14 H+ + 2 Malonyl-CoA + 2 (S)-Methylmalonyl-CoA + 10 Nicotinamide adenine dinucleotide phosphate - reduced + Eicosanoyl-ACP (n-C20:0) => 2 CO2 + 4 Coenzyme A + 5 H2O + 10 Nicotinamide adenine dinucleotide phosphate + Phthiocerol precursor bound ACP  (cytosol)

7. PREPHACPH
   H2O + Phthiocerol precursor bound ACP => Acyl carrier protein + H+ + Phthiocerol precursor  (cytosol)

8. PHTHDLS
   H+ + Phthiocerol precursor => CO2 + Phthiodolone  (cytosol)

9. PHTHS
   S-Adenosyl-L-methionine + Nicotinamide adenine dinucleotide phosphate - reduced + Phthiodolone => S-Adenosyl-L-homocysteine + Nicotinamide adenine dinucleotide phosphate + Phthiocerol A  (cytosol)